RNA biosynthesis > RNA polymerase III-dependent transcription > TFIIIb transcription factor complex
Petunia axillaris, MapMan bin assignment (PLAZA 5.0)

Identifier: 15.4.3
Parent bin: RNA biosynthesis > RNA polymerase III-dependent transcription
Child terms with annotated genes: RNA biosynthesis > RNA polymerase III-dependent transcription > TFIIIb transcription factor complex > component BRF1 (2); RNA biosynthesis > RNA polymerase III-dependent transcription > TFIIIb transcription factor complex > component BDP1 (1)

RNA biosynthesis > RNA polymerase III-dependent transcription > TFIIIb transcription factor complex > component BRF1 (2):
Peaxi162Scf00978g00036, Peaxi162Scf00793g00323

RNA biosynthesis > RNA polymerase III-dependent transcription > TFIIIb transcription factor complex > component BDP1 (1):
Peaxi162Scf00048g01417
